Organism: Rattus norvegicus (translated from human by orthology)
Evidence: text mining, prediction, high-throughput screens or automatic expansion of pathway diagrams; not curated as such by hand

Text-mined or predicted regulation:
Transcription factors without a cited paper, each regulates transcription of [this gene product]: A0A8I5ZMQ8, Esr1, Foxa1, Gata3, Tp53 [PAZAR, DoRothEA confidence D]

Target: Nwd1
Identifier: A0A8I6AD74